Organism: Elaeis guineensis
Source: MapMan bin assignment (PLAZA 5.0)

Component Pex5 (2):
p5.00_sc00055_p0065, p5.00_sc00198_p0024

Component Pex7 (1):
p5.00_sc00135_p0066

MapMan bin: Protein translocation > peroxisome > importomer translocation system > cargo-receptor system
Identifier: 23.4.1.1
Parent bin: Protein translocation > peroxisome > importomer translocation system
Child terms with annotated genes: Protein translocation > peroxisome > importomer translocation system > cargo-receptor system > component Pex5 (2); Protein translocation > peroxisome > importomer translocation system > cargo-receptor system > component Pex7 (1)
